Organism: Arabidopsis thaliana
Source: MapMan bin assignment (MapMan store resource 532)

Methylase (2):
PRMT11, PRMT1A

Methylase (2):
- PRMT4B (protein arginine methyltransferase 4B)
- PRMT4A (protein arginine methyltransferase 4A)

TDRD3-TOP3B reader complex (2):
AT2G32000, AT5G19950

MapMan bin: Chromatin organisation > post-translational histone modification > histone methylation > arginine methylation
Identifier: 12.3.1.2
Parent bin: Chromatin organisation > post-translational histone modification > histone methylation
Child terms with annotated genes: Chromatin organisation > post-translational histone modification > histone methylation > arginine methylation > histone methylase (PRMT1) (2); Chromatin organisation > post-translational histone modification > histone methylation > arginine methylation > histone methylase (PRMT4) (2); Chromatin organisation > post-translational histone modification > histone methylation > arginine methylation > TDRD3-TOP3B methyl-arginine reader complex (2)
